Propanoate degradation in Lampropedia cohaerens

Class: Organic acid metabolism. Proteins placed by automatic annotation (unreviewed entries).

Member: aconitate hydratase (EC 4.2.1.3); 2-methylcitrate dehydratase (EC 4.2.1.79). Genes: prpD (AAV94_04470, A0A0U1Q1K1)
  citrate = D-threo-isocitrate [RHEA:10336]
  (2S,3S)-2-methylcitrate = 2-methyl-cis-aconitate + H2O [RHEA:17725]
Member: aconitate hydratase (EC 4.2.1.3); 2-methylisocitrate dehydratase (EC 4.2.1.99). Genes: AAV94_12260 (A0A0U1PX44)
  citrate = D-threo-isocitrate [RHEA:10336]
  (2S,3R)-3-hydroxybutane-1,2,3-tricarboxylate = 2-methyl-cis-aconitate + H2O [RHEA:17941]
